Organism: Vibrio mimicus. Proteins placed by automatic annotation (unreviewed entries).

Sub-pathway: D-glyceraldehyde 3-phosphate and glycerone phosphate from D-glucose
Step 2 of 4: glucose-6-phosphate isomerase (EC 5.3.1.9). Genes: pgi (AL544_015065, A0A2J9V0I1)
  alpha-D-glucose 6-phosphate = beta-D-fructose 6-phosphate [RHEA:11816]
Step 3 of 4: 6-phosphofructokinase (EC 2.7.1.11). Genes: pfkA (AL544_012485, A0A1D8S809)
  beta-D-fructose 6-phosphate + ATP = beta-D-fructose 1,6-bisphosphate + ADP + H(+) [RHEA:16109]
Step 4 of 4: fructose-bisphosphate aldolase (EC 4.1.2.13). Genes: AL544_015720 (A0A1D8SDW5)
  beta-D-fructose 1,6-bisphosphate = D-glyceraldehyde 3-phosphate + dihydroxyacetone phosphate [RHEA:14729]

Sub-pathway: D-glyceraldehyde 3-phosphate from glycerone phosphate
Step 1 of 1: triose-phosphate isomerase (EC 5.3.1.1). Genes: tpiA (AL544_012395, A0A2J9UZ64)
  D-glyceraldehyde 3-phosphate = dihydroxyacetone phosphate [RHEA:18585]

Sub-pathway: pyruvate from D-glyceraldehyde 3-phosphate
Step 2 of 5: phosphoglycerate kinase (EC 2.7.2.3). Genes: pgk (AL544_015715, A0A1D8SDY4)
  (2R)-3-phosphoglycerate + ATP = (2R)-3-phospho-glyceroyl phosphate + ADP [RHEA:14801]
Step 3 of 5: phosphoglycerate mutase (2,3-diphosphoglycerate-dependent) (EC 5.4.2.11); phosphoglycerate mutase (2,3-diphosphoglycerate-independent) (EC 5.4.2.12). Genes: gpmI (AL544_014835, A0A1D8SEJ9)
  (2R)-2-phosphoglycerate = (2R)-3-phosphoglycerate [RHEA:15901]
Step 4 of 5: phosphopyruvate hydratase (EC 4.2.1.11). Genes: eno (AL544_011270, A0A1D8S8N1)
  (2R)-2-phosphoglycerate = phosphoenolpyruvate + H2O [RHEA:10164]
Step 5 of 5: pyruvate kinase (EC 2.7.1.40). Genes: AL544_015745 (A0A1D8SDZ6), pyk (AL544_009070, A0A2J9UXH0), pyk (AL544_004685, A0A2J9VKB4)
  pyruvate + ATP = phosphoenolpyruvate + ADP + H(+) [RHEA:18157]

Pathway: glycolysis (carbohydrate degradation) in Vibrio mimicus.
